Protoheme biosynthesis in Tenacibaculum gallaicum

Class: Porphyrin-containing compound metabolism. Proteins placed by automatic annotation (unreviewed entries).

Sub-pathway: protoheme from protoporphyrin-IX
Step 1 of 1: protoporphyrin ferrochelatase (EC 4.98.1.1); coproporphyrin ferrochelatase (EC 4.99.1.9). Genes: hemH (C7448_104246, A0A3E0HVY8)
  heme b + 2 H(+) = protoporphyrin IX + Fe(2+) [RHEA:22584]
  Fe-coproporphyrin III + 2 H(+) = coproporphyrin III + Fe(2+) [RHEA:49572]
